Organism: Niveomyces insectorum RCEF 264. Proteins placed by automatic annotation (unreviewed entries).

Member: thymidylate synthase (EC 2.1.1.45). Genes: SPI_01517 (A0A167Z0Y5)
  dUMP + (6R)-5,10-methylene-5,6,7,8-tetrahydrofolate = 7,8-dihydrofolate + dTMP [RHEA:12104]

Pathway: dTTP biosynthesis (pyrimidine metabolism) in Niveomyces insectorum RCEF 264.
